L-homocysteine biosynthesis in Cellulophaga algicola DSM 14237

Class: Amino-acid biosynthesis. Proteins placed by automatic annotation (unreviewed entries).

Sub-pathway: L-homocysteine from S-adenosyl-L-homocysteine
Step 1 of 1: adenosylhomocysteinase (EC 3.13.2.1). Genes: ahcY (Celal_1078, E6X5N7)
  S-adenosyl-L-homocysteine + H2O = L-homocysteine + adenosine [RHEA:21708]
